Target: MSH5
Organism: Homo sapiens
Evidence: text mining, prediction, high-throughput screens or automatic expansion of pathway diagrams; not curated as such by hand
Identifier: O43196
Protein name: MutS protein homolog 5

Text-mined or predicted regulation:
- Transcription factors without a cited paper, each regulates transcription of MSH5: BCLAF1, E2F6, EP300, FOS, FOSL1, FOXA1, FOXA2, HDAC2, HNF4G, JUN, JUND, MAX, MYC, NFYA, NFYB, RXRA, SIRT6, SP1, TCF4, ZBTB7A [ENCODE-proximal]; E2F1, HNF4A [ENCODE-proximal, PAZAR, DoRothEA confidence D]; EGR1 [PAZAR, DoRothEA confidence D]
- Phosphorylation at Tyr742 by ABL1 [REACH, Sparser; PMID 22401567]